A KEGG organism pathway
Organism: Deinococcus psychrotolerans (Prokaryotes > Bacteria > Deinococcota > Deinococcus)
Derived from the reference map by orthology, which does not show that the pathway is active here.

Reaction sequence 1
1. 5-Phospho-alpha-D-ribose 1-diphosphate + L-Glutamine => 5-Phosphoribosylamine. 5-Phosphoribosylamine + Diphosphate + L-Glutamate <=> L-Glutamine + 5-Phospho-alpha-D-ribose 1-diphosphate + H2O (R01072, EC 2.4.2.14). Catalysed by amidophosphoribosyltransferase: purF (EHF33_00185).
2. 5-Phosphoribosylamine => 5'-Phosphoribosylglycinamide. ATP + 5-Phosphoribosylamine + Glycine <=> ADP + Orthophosphate + 5'-Phosphoribosylglycinamide (R04144, EC 6.3.4.13). Catalysed by phosphoribosylamine---glycine ligase: purD (EHF33_07190).
3. 5'-Phosphoribosylglycinamide => 5'-Phosphoribosyl-N-formylglycinamide. 10-Formyltetrahydrofolate + 5'-Phosphoribosylglycinamide <=> Tetrahydrofolate + 5'-Phosphoribosyl-N-formylglycinamide (R04325, EC 2.1.2.2). Catalysed by phosphoribosylglycinamide formyltransferase 1: purN (EHF33_04305).
4. 5'-Phosphoribosyl-N-formylglycinamide => 2-(Formamido)-N1-(5'-phosphoribosyl)acetamidine. ATP + 5'-Phosphoribosyl-N-formylglycinamide + L-Glutamine + H2O <=> ADP + Orthophosphate + 2-(Formamido)-N1-(5'-phosphoribosyl)acetamidine + L-Glutamate (R04463, EC 6.3.5.3). Catalysed by phosphoribosylformylglycinamidine synthase subunit PurS: purS (EHF33_00215); phosphoribosylformylglycinamidine synthase subunit PurQ / glutaminase: purQ (EHF33_00205); phosphoribosylformylglycinamidine synthase subunit PurL: purL (EHF33_00190).
5. 2-(Formamido)-N1-(5'-phosphoribosyl)acetamidine => Aminoimidazole ribotide. ATP + 2-(Formamido)-N1-(5'-phosphoribosyl)acetamidine <=> ADP + Orthophosphate + Aminoimidazole ribotide (R04208, EC 6.3.3.1). Catalysed by phosphoribosylformylglycinamidine cyclo-ligase: EHF33_01505.
6. Aminoimidazole ribotide => 5-Carboxyamino-1-(5-phospho-D-ribosyl)imidazole. ATP + Aminoimidazole ribotide + HCO3- <=> ADP + Orthophosphate + 5-Carboxyamino-1-(5-phospho-D-ribosyl)imidazole (R07404, EC 6.3.4.18). Catalysed by 5-(carboxyamino)imidazole ribonucleotide synthase: purK (EHF33_13025).
7. 5-Carboxyamino-1-(5-phospho-D-ribosyl)imidazole <=> 1-(5-Phospho-D-ribosyl)-5-amino-4-imidazolecarboxylate (R07405, EC 5.4.99.18). Catalysed by 5-(carboxyamino)imidazole ribonucleotide mutase: purE (EHF33_13020).
8. 1-(5-Phospho-D-ribosyl)-5-amino-4-imidazolecarboxylate <=> 1-(5'-Phosphoribosyl)-5-amino-4-(N-succinocarboxamide)-imidazole. ATP + 1-(5-Phospho-D-ribosyl)-5-amino-4-imidazolecarboxylate + L-Aspartate <=> ADP + Orthophosphate + 1-(5'-Phosphoribosyl)-5-amino-4-(N-succinocarboxamide)-imidazole (R04591, EC 6.3.2.6). Catalysed by phosphoribosylaminoimidazole-succinocarboxamide synthase: EHF33_00220.
9. 1-(5'-Phosphoribosyl)-5-amino-4-(N-succinocarboxamide)-imidazole <=> 1-(5'-Phosphoribosyl)-5-amino-4-imidazolecarboxamide. 1-(5'-Phosphoribosyl)-5-amino-4-(N-succinocarboxamide)-imidazole <=> Fumarate + 1-(5'-Phosphoribosyl)-5-amino-4-imidazolecarboxamide (R04559, EC 4.3.2.2). Catalysed by adenylosuccinate lyase: EHF33_06780.
10. 1-(5'-Phosphoribosyl)-5-amino-4-imidazolecarboxamide => 1-(5'-Phosphoribosyl)-5-formamido-4-imidazolecarboxamide. 10-Formyltetrahydrofolate + 1-(5'-Phosphoribosyl)-5-amino-4-imidazolecarboxamide <=> Tetrahydrofolate + 1-(5'-Phosphoribosyl)-5-formamido-4-imidazolecarboxamide (R04560, EC 2.1.2.3). Catalysed by phosphoribosylaminoimidazolecarboxamide formyltransferase / IMP cyclohydrolase: purH (EHF33_06670).
11. 1-(5'-Phosphoribosyl)-5-formamido-4-imidazolecarboxamide <=> IMP. IMP + H2O <=> 1-(5'-Phosphoribosyl)-5-formamido-4-imidazolecarboxamide (R01127, EC 3.5.4.10). Catalysed by phosphoribosylaminoimidazolecarboxamide formyltransferase / IMP cyclohydrolase: purH.

Reaction sequence 2 (genes listed for only part of it)
1. AMP => IMP. Reaction R00181. No gene is listed for this step.
2. IMP => Inosine. IMP + H2O <=> Inosine + Orthophosphate (R01126, EC 3.1.3.5). Catalysed by 5'-nucleotidase: EHF33_06915; 5'/3'-nucleotidase: surE (EHF33_11950).
3. From the substrate of step 1: AMP => Adenosine. AMP + H2O <=> Adenosine + Orthophosphate (R00183, EC 3.1.3.5). Catalysed by 5'-nucleotidase: EHF33_06915; 5'/3'-nucleotidase: surE.
4. Adenosine => Inosine. Adenosine + H2O <=> Inosine + Ammonia (R01560, EC 3.5.4.4). Catalysed by purine-nucleoside/S-methyl-5'-thioadenosine phosphorylase / adenosine deaminase: pgeF (EHF33_10935).
5. Inosine <=> Hypoxanthine. Inosine + Orthophosphate <=> Hypoxanthine + alpha-D-Ribose 1-phosphate (R01863, EC 2.4.2.1). Catalysed by purine-nucleoside phosphorylase: deoD (EHF33_00520); purine-nucleoside/S-methyl-5'-thioadenosine phosphorylase / adenosine deaminase: pgeF.
6. Hypoxanthine => Xanthine. Hypoxanthine + NAD+ + H2O <=> Xanthine + NADH + H+ (R01768, EC 1.17.1.4). Catalysed by xanthine dehydrogenase small subunit: EHF33_16795; xanthine dehydrogenase large subunit: xdhB (EHF33_16790).
7. Xanthine => Urate. Xanthine + NAD+ + H2O <=> Urate + NADH + H+ (R02103, EC 1.17.1.4). Catalysed by xanthine dehydrogenase small subunit: EHF33_16795; xanthine dehydrogenase large subunit: xdhB.

Reaction sequence 3
1. IMP => Xanthosine 5'-phosphate. IMP + NAD+ + H2O <=> Xanthosine 5'-phosphate + NADH + H+ (R01130, EC 1.1.1.205). Catalysed by IMP dehydrogenase: guaB (EHF33_13530).
2. Xanthosine 5'-phosphate => GMP. ATP + Xanthosine 5'-phosphate + Ammonia <=> AMP + Diphosphate + GMP (R01230, EC 6.3.5.2). Catalysed by GMP synthase (glutamine-hydrolysing): EHF33_03210. Alternatively: ATP + Xanthosine 5'-phosphate + L-Glutamine + H2O <=> AMP + Diphosphate + GMP + L-Glutamate (R01231, EC 6.3.5.2). Catalysed by GMP synthase (glutamine-hydrolysing): EHF33_03210.
3. GMP <=> GDP. ATP + GMP <=> ADP + GDP (R00332, EC 2.7.4.8). Catalysed by guanylate kinase: EHF33_09305.
4. GDP <=> GTP. ATP + GDP <=> ADP + GTP (R00330, EC 2.7.4.6). Catalysed by nucleoside-diphosphate kinase: EHF33_07370.

Reaction sequence 4
1. IMP => N6-(1,2-Dicarboxyethyl)-AMP. GTP + IMP + L-Aspartate <=> GDP + Orthophosphate + N6-(1,2-Dicarboxyethyl)-AMP (R01135, EC 6.3.4.4). Catalysed by adenylosuccinate synthase: EHF33_11770.
2. N6-(1,2-Dicarboxyethyl)-AMP => AMP. N6-(1,2-Dicarboxyethyl)-AMP <=> Fumarate + AMP (R01083, EC 4.3.2.2). Catalysed by adenylosuccinate lyase: EHF33_06780.
3. AMP <=> ADP. ATP + AMP <=> 2 ADP (R00127, EC 2.7.4.3). Catalysed by adenylate kinase: EHF33_08575.
4. ADP <=> ATP. ATP + NDP <=> ADP + Nucleoside triphosphate (R00331, EC 2.7.4.6). Catalysed by nucleoside-diphosphate kinase: EHF33_07370.

Reaction sequence 5
1. ADP => dADP. dADP + Thioredoxin disulfide + H2O <=> Thioredoxin + ADP (R02017, EC 1.17.4.1). Catalysed by ribonucleoside-diphosphate reductase alpha chain: nrdE (EHF33_08845); ribonucleoside-diphosphate reductase beta chain: EHF33_08840.
2. dADP <=> dATP. ATP + dADP <=> ADP + dATP (R01137, EC 2.7.4.6). Catalysed by nucleoside-diphosphate kinase: EHF33_07370.
3. New starting compound: GDP => dGDP. dGDP + Thioredoxin disulfide + H2O <=> GDP + Thioredoxin (R02019, EC 1.17.4.1). Catalysed by ribonucleoside-diphosphate reductase alpha chain: nrdE; ribonucleoside-diphosphate reductase beta chain: EHF33_08840.
4. dGDP <=> dGTP. ATP + dGDP <=> ADP + dGTP (R01857, EC 2.7.4.6). Catalysed by nucleoside-diphosphate kinase: EHF33_07370.
5. New starting compound: CDP => dCDP. dCDP + Thioredoxin disulfide + H2O <=> Thioredoxin + CDP (R02024, EC 1.17.4.1). Catalysed by ribonucleoside-diphosphate reductase alpha chain: nrdE; ribonucleoside-diphosphate reductase beta chain: EHF33_08840.
6. dCDP => dCTP. ATP + dCDP <=> ADP + dCTP (R02326, EC 2.7.4.6). Catalysed by nucleoside-diphosphate kinase: EHF33_07370.
7. New starting compound: UDP => dUDP. dUDP + Thioredoxin disulfide + H2O <=> Thioredoxin + UDP (R02018, EC 1.17.4.1). Catalysed by ribonucleoside-diphosphate reductase alpha chain: nrdE; ribonucleoside-diphosphate reductase beta chain: EHF33_08840.
8. dUDP => dUTP. ATP + dUDP <=> ADP + dUTP (R02331, EC 2.7.4.6). Catalysed by nucleoside-diphosphate kinase: EHF33_07370.

Reaction sequence 6
1. GMP => Guanosine. GMP + H2O <=> Guanosine + Orthophosphate (R01227, EC 3.1.3.5). Catalysed by 5'-nucleotidase: EHF33_06915; 5'/3'-nucleotidase: surE.
2. Guanosine <=> Guanine. Guanosine + Orthophosphate <=> Guanine + alpha-D-Ribose 1-phosphate (R02147, EC 2.4.2.1). Catalysed by purine-nucleoside phosphorylase: deoD; purine-nucleoside/S-methyl-5'-thioadenosine phosphorylase / adenosine deaminase: pgeF.
3. Guanine => Xanthine. Guanine + H2O <=> Xanthine + Ammonia (R01676, EC 3.5.4.3). Catalysed by guanine deaminase: guaD (EHF33_16780).
4. Xanthine => Urate. Reaction R02103 (EHF33_16795, xdhB), as in step 7 of reaction sequence 2.

Reaction sequence 7 (genes listed for only part of it)
1. Xanthine => Urate. Reaction R02103 (EHF33_16795, xdhB), as in step 7 of reaction sequence 2.
2. Urate => 5-Hydroxyisourate. Urate + Oxygen + H2O <=> 5-Hydroxyisourate + Hydrogen peroxide (R02106, EC 1.7.3.3). Catalysed by urate oxidase: pucL (EHF33_16910).
3. 5-Hydroxyisourate => 5-Hydroxy-2-oxo-4-ureido-2,5-dihydro-1H-imidazole-5-carboxylate. 5-Hydroxyisourate + H2O <=> 5-Hydroxy-2-oxo-4-ureido-2,5-dihydro-1H-imidazole-5-carboxylate (R06601, EC 3.5.2.17). Catalysed by 5-hydroxyisourate hydrolase: uraH (EHF33_16915).
4. 5-Hydroxy-2-oxo-4-ureido-2,5-dihydro-1H-imidazole-5-carboxylate => (S)-Allantoin. 5-Hydroxy-2-oxo-4-ureido-2,5-dihydro-1H-imidazole-5-carboxylate <=> (S)-Allantoin + CO2 (R06604, EC 4.1.1.97). Catalysed by 2-oxo-4-hydroxy-4-carboxy-5-ureidoimidazoline decarboxylase: uraD (EHF33_16905).
5. (S)-Allantoin <=> Allantoate. (S)-Allantoin + H2O <=> Allantoate (R02425, EC 3.5.2.5). Catalysed by allantoinase: EHF33_17935.
6. Allantoate <=> Urea. Reaction R02422. No gene is listed for this step.

Further reactions
* D-Ribose 5-phosphate => 5-Phospho-alpha-D-ribose 1-diphosphate. ATP + D-Ribose 5-phosphate <=> AMP + 5-Phospho-alpha-D-ribose 1-diphosphate (R01049, EC 2.7.6.1). Catalysed by ribose-phosphate pyrophosphokinase: EHF33_13705.
* Adenine => Hypoxanthine. Adenine + H2O <=> Hypoxanthine + Ammonia (R01244, EC 3.5.4.2). Catalysed by adenine deaminase: EHF33_06070.
* Hypoxanthine => IMP. IMP + Diphosphate <=> Hypoxanthine + 5-Phospho-alpha-D-ribose 1-diphosphate (R01132, EC 2.4.2.8). Catalysed by hypoxanthine phosphoribosyltransferase: hpt (EHF33_05745).
* Adenine <=> Deoxyadenosine. Deoxyadenosine + Orthophosphate <=> Adenine + 2-Deoxy-D-ribose 1-phosphate (R02557, EC 2.4.2.1). Catalysed by purine-nucleoside phosphorylase: deoD.
* dAMP <=> dADP. ATP + dAMP <=> ADP + dADP (R01547, EC 2.7.4.3). Catalysed by adenylate kinase: EHF33_08575.
* dAMP <=> Deoxyadenosine. dAMP + H2O <=> Deoxyadenosine + Orthophosphate (R02088, EC 3.1.3.5). Catalysed by 5'-nucleotidase: EHF33_06915; 5'/3'-nucleotidase: surE.
* Deoxyinosine <=> Hypoxanthine. Deoxyinosine + Orthophosphate <=> Hypoxanthine + 2-Deoxy-D-ribose 1-phosphate (R02748, EC 2.4.2.1). Catalysed by purine-nucleoside phosphorylase: deoD.
* Adenosine <=> Adenine. Adenosine + Orthophosphate <=> Adenine + alpha-D-Ribose 1-phosphate (R01561, EC 2.4.2.1). Catalysed by purine-nucleoside phosphorylase: deoD; purine-nucleoside/S-methyl-5'-thioadenosine phosphorylase / adenosine deaminase: pgeF.
* Xanthine => Xanthosine 5'-phosphate. Xanthosine 5'-phosphate + Diphosphate <=> Xanthine + 5-Phospho-alpha-D-ribose 1-diphosphate (R02142, EC 2.4.2.22, 2.4.2.8). Catalysed by hypoxanthine phosphoribosyltransferase: hpt; xanthine phosphoribosyltransferase: xpt (EHF33_12540).
* Xanthosine 5'-phosphate => Xanthosine. Xanthosine 5'-phosphate + H2O <=> Xanthosine + Orthophosphate (R02719, EC 3.1.3.5). Catalysed by 5'-nucleotidase: EHF33_06915; 5'/3'-nucleotidase: surE.
* Xanthosine <=> Xanthine. Xanthosine + Orthophosphate <=> Xanthine + alpha-D-Ribose 1-phosphate (R02297, EC 2.4.2.1). Catalysed by purine-nucleoside phosphorylase: deoD.
* Allantoate => (S)-Ureidoglycine. Allantoate + H2O <=> (S)-Ureidoglycine + Ammonia + CO2 (R02423, EC 3.5.3.9). Catalysed by allantoate deiminase: EHF33_17930, EHF33_18765.
* (S)-Ureidoglycine => (S)-Ureidoglycolate. (S)-Ureidoglycine + H2O <=> (S)-Ureidoglycolate + Ammonia (R05554, EC 3.5.3.26). Catalysed by (S)-ureidoglycine aminohydrolase: EHF33_17940.
* P1,P4-Bis(5'-adenosyl)tetraphosphate => ATP. P1,P4-Bis(5'-adenosyl)tetraphosphate + H2O <=> ATP + AMP (R00184, EC 3.6.1.61). Catalysed by diadenosine hexaphosphate hydrolase (ATP-forming): EHF33_03030.
* Guanine => GMP. GMP + Diphosphate <=> Guanine + 5-Phospho-alpha-D-ribose 1-diphosphate (R01229, EC 2.4.2.22, 2.4.2.8). Catalysed by hypoxanthine phosphoribosyltransferase: hpt; xanthine phosphoribosyltransferase: xpt.
* dGTP => dGMP. dGTP + H2O <=> dGMP + Diphosphate (R01855, EC 3.6.1.-). Catalysed by XTP/dITP diphosphohydrolase: rdgB (EHF33_04225).
* dGMP <=> Deoxyguanosine. dGMP + H2O <=> Deoxyguanosine + Orthophosphate (R01968, EC 3.1.3.5). Catalysed by 5'-nucleotidase: EHF33_06915; 5'/3'-nucleotidase: surE.
* dGMP <=> dGDP. ATP + dGMP <=> ADP + dGDP (R02090, EC 2.7.4.8). Catalysed by guanylate kinase: EHF33_09305.
* N6-Succino-2-amino-2'-deoxyadenylate => dZMP. N6-Succino-2-amino-2'-deoxyadenylate <=> dZMP + Fumarate (R12851, EC 4.3.2.2). Catalysed by adenylosuccinate lyase: EHF33_06780.
* dZMP => dZDP. dZMP + ATP <=> dZDP + ADP (R12852, EC 2.7.4.8). Catalysed by guanylate kinase: EHF33_09305.
* dZDP => dZTP. dZDP + ATP <=> dZTP + ADP (R12853, EC 2.7.4.6). Catalysed by nucleoside-diphosphate kinase: EHF33_07370.
* Deoxyguanosine <=> Guanine. Deoxyguanosine + Orthophosphate <=> Guanine + 2-Deoxy-D-ribose 1-phosphate (R01969, EC 2.4.2.1). Catalysed by purine-nucleoside phosphorylase: deoD.
* dGTP => Deoxyguanosine. dGTP + H2O <=> Deoxyguanosine + Triphosphate (R01856, EC 3.1.5.1). Catalysed by dGTPase: dgt (EHF33_04850).
* GTP => Guanosine 3'-diphosphate 5'-triphosphate. ATP + GTP <=> AMP + Guanosine 3'-diphosphate 5'-triphosphate (R00429, EC 2.7.6.5). Catalysed by GTP diphosphokinase / guanosine-3',5'-bis(diphosphate) 3'-diphosphatase: EHF33_06925.
* Guanosine 3'-diphosphate 5'-triphosphate <=> Guanosine 3',5'-bis(diphosphate). Guanosine 3'-diphosphate 5'-triphosphate + H2O <=> Guanosine 3',5'-bis(diphosphate) + Orthophosphate (R03409, EC 3.6.1.11, 3.6.1.40). Catalysed by exopolyphosphatase / guanosine-5'-triphosphate,3'-diphosphate pyrophosphatase: EHF33_11085.
* Guanosine 3',5'-bis(diphosphate) <=> GDP. Guanosine 3',5'-bis(diphosphate) + H2O <=> GDP + Diphosphate (R00336, EC 3.1.7.2). Catalysed by GTP diphosphokinase / guanosine-3',5'-bis(diphosphate) 3'-diphosphatase: EHF33_06925.
* IDP <=> ITP. ATP + IDP <=> ADP + ITP (R00722, EC 2.7.4.6). Catalysed by nucleoside-diphosphate kinase: EHF33_07370.
* ITP => IMP. ITP + H2O <=> IMP + Diphosphate (R00720, EC 3.6.1.66). Catalysed by XTP/dITP diphosphohydrolase: rdgB.
* ADP-ribose => D-Ribose 5-phosphate. ADP-ribose + H2O <=> AMP + D-Ribose 5-phosphate (R01054, EC 3.6.1.13, 3.6.1.-). Catalysed by ADP-ribose diphosphatase: EHF33_00500, EHF33_12025.
* alpha-D-Ribose 1-phosphate <=> D-Ribose 5-phosphate (R01057, EC 5.4.2.2, 5.4.2.7). Catalysed by phosphoglucomutase: EHF33_00805; phosphopentomutase: EHF33_02900.
* XTP => Xanthosine 5'-phosphate. XTP + H2O <=> Xanthosine 5'-phosphate + Diphosphate (R02720, EC 3.6.1.66). Catalysed by XTP/dITP diphosphohydrolase: rdgB.
* dIDP <=> dITP. ATP + dIDP <=> ADP + dITP (R03530, EC 2.7.4.6). Catalysed by nucleoside-diphosphate kinase: EHF33_07370.
* dITP => 2'-Deoxyinosine 5'-phosphate. dITP + H2O <=> 2'-Deoxyinosine 5'-phosphate + Diphosphate (R03531, EC 3.6.1.66). Catalysed by XTP/dITP diphosphohydrolase: rdgB.
* 2',3'-Cyclic AMP => 3'-AMP. 2',3'-Cyclic AMP + H2O <=> 3'-AMP (R03537, EC 3.1.4.16). Catalysed by 2',3'-cyclic-nucleotide 2'-phosphodiesterase / 3'-nucleotidase: cpdB (EHF33_09510); 2',3'-cyclic-nucleotide 2'-phosphodiesterase / phosphoenolpyruvate phosphatase: EHF33_03415.
* 3'-AMP => Adenosine. 3'-AMP + H2O <=> Adenosine + Orthophosphate (R01562, EC 3.1.3.6). Catalysed by 2',3'-cyclic-nucleotide 2'-phosphodiesterase / 3'-nucleotidase: cpdB; 5'/3'-nucleotidase: surE.
* 2',3'-Cyclic GMP => Guanosine 3'-phosphate. 2',3'-Cyclic GMP + H2O <=> Guanosine 3'-phosphate (R05135, EC 3.1.4.16). Catalysed by 2',3'-cyclic-nucleotide 2'-phosphodiesterase / 3'-nucleotidase: cpdB; 2',3'-cyclic-nucleotide 2'-phosphodiesterase / phosphoenolpyruvate phosphatase: EHF33_03415.
* Guanosine 3'-phosphate => Guanosine. Guanosine 3'-phosphate + H2O <=> Guanosine + Orthophosphate (R02148, EC 3.1.3.6). Catalysed by 2',3'-cyclic-nucleotide 2'-phosphodiesterase / 3'-nucleotidase: cpdB; 5'/3'-nucleotidase: surE.
* Sulfate => Adenylyl sulfate. ATP + Sulfate <=> Diphosphate + Adenylyl sulfate (R00529, EC 2.7.7.4). Catalysed by sulfate adenylyltransferase: sat (EHF33_06570).
* Adenylyl sulfate => 3'-Phosphoadenylyl sulfate. ATP + Adenylyl sulfate <=> ADP + 3'-Phosphoadenylyl sulfate (R00509, EC 2.7.1.25). Catalysed by adenylylsulfate kinase: cysC (EHF33_06560).

This pathway is Purine metabolism - Deinococcus psychrotolerans.
KEGG pathway dph00230
Class: Metabolism > Nucleotide metabolism

Modules complete in this genome
* De novo purine biosynthesis, PRPP + glutamine => IMP (M00048)
* Adenine ribonucleotide biosynthesis, IMP => ADP,ATP (M00049)
* Guanine ribonucleotide biosynthesis, IMP => GDP,GTP (M00050)
* Deoxyribonucleotide biosynthesis, ADP/GDP/CDP/UDP => dATP/dGTP/dCTP/dUTP (M00053)
* PRPP biosynthesis, ribose-5P => PRPP (M00005)
* Guanine ribonucleotide degradation, GMP => Urate (M00959)
* Adenine ribonucleotide degradation, AMP => Urate (M00958)
